Organism: Olsenella uli DSM 7084, genome GCF_000143845.1 (Actinomycetota); 11 of 11 orthologous groups of one pathway present.

- MurA, UDP-N-acetylglucosamine enolpyruvyl transferase (COG0766; EC 2.5.1.7): OLSU_RS00720 (WP_013251024.1, 426 aa)
  phosphoenolpyruvate + UDP-N-acetyl-alpha-D-glucosamine = UDP-N-acetyl-3-O-(1-carboxyvinyl)-alpha-D-glucosamine + phosphate
- MurB, UDP-N-acetylmuramate dehydrogenase (COG0812; 1.3.1.98): OLSU_RS05505 (WP_013251958.1, 304 aa), OLSU_RS07760 (WP_013252405.1, 307 aa)
  UDP-N-acetyl-alpha-D-muramate + NADP(+) = UDP-N-acetyl-3-O-(1-carboxyvinyl)-alpha-D-glucosamine + NADPH + H(+)
- MurC, UDP-N-acetylmuramate-alanine ligase (COG0773; EC 6.3.2.8): OLSU_RS05510 (WP_013251959.1, 473 aa)
  UDP-N-acetyl-alpha-D-muramate + L-alanine + ATP = UDP-N-acetyl-alpha-D-muramoyl-L-alanine + ADP + phosphate + H(+)
- MurD, UDP-N-acetylmuramoylalanine-D-glutamate ligase (COG0771; EC 6.3.2.9): OLSU_RS05525 (WP_013251962.1, 471 aa)
  UDP-N-acetyl-alpha-D-muramoyl-L-alanine + D-glutamate + ATP = UDP-N-acetyl-alpha-D-muramoyl-L-alanyl-D-glutamate + ADP + phosphate + H(+)
- MurE, UDP-N-acetylmuramyl tripeptide synthase (COG0769; EC 6.3.2.13): OLSU_RS03050 (WP_013251485.1, 450 aa), OLSU_RS08430 (WP_013252526.1, 532 aa)
  UDP-N-acetyl-alpha-D-muramoyl-L-alanyl-D-glutamate + meso-2,6-diaminopimelate + ATP = UDP-N-acetyl-alpha-D-muramoyl-L-alanyl-gamma-D-glutamyl-meso-2,6-diaminopimelate + ADP + phosphate + H(+)
- MurF, UDP-N-acetylmuramyl pentapeptide synthase (COG0770; EC 6.3.2.10): OLSU_RS05535 (WP_013251964.1, 481 aa)
  UDP-N-acetyl-alpha-D-muramoyl-L-alanyl-gamma-D-glutamyl-L-lysine + D-alanyl-D-alanine + ATP = UDP-N-acetyl-alpha-D-muramoyl-L-alanyl-gamma-D-glutamyl-L-lysyl-D-alanyl-D-alanine + ADP + phosphate + H(+)
- Rfe, UDP-N-acetylmuramyl pentapeptide phosphotransferase/UDP-N-acetylglucosamine-1-phosphate transferase (COG0472; EC 2.7.8.13): OLSU_RS03685 (WP_244851766.1, 390 aa), OLSU_RS05530 (WP_013251963.1, 343 aa)
  UDP-N-acetyl-alpha-D-muramoyl-L-alanyl-gamma-D-glutamyl-L-lysyl-D-alanyl-D-alanine + di-trans,octa-cis-undecaprenyl phosphate = Mur2Ac(oyl-L-Ala-gamma-D-Glu-L-Lys-D-Ala-D-Ala)-di-trans,octa-cis-undecaprenyl diphosphate + UMP
- MurG, UDP-N-acetylglucosamine:LPS N-acetylglucosamine transferase (COG0707; EC 2.4.1.227): OLSU_RS05515 (WP_013251960.1, 377 aa)
  Mur2Ac(oyl-L-Ala-gamma-D-Glu-L-Lys-D-Ala-D-Ala)-di-trans,octa-cis-undecaprenyl diphosphate + UDP-N-acetyl-alpha-D-glucosamine = beta-D-GlcNAc-(1->4)-Mur2Ac(oyl-L-Ala-gamma-D-Glu-L-Lys-D-Ala-D-Ala)-di-trans,octa-cis-undecaprenyl diphosphate + UDP + H(+)
- MurI, Glutamate racemase (COG0796; EC 5.1.1.3): OLSU_RS02040 (WP_013251287.1, 257 aa)
  L-glutamate = D-glutamate
- DdlA, D-alanine-D-alanine ligase (COG1181; EC 6.3.2.4): OLSU_RS00030 (WP_013250891.1, 330 aa), OLSU_RS06010 (WP_013252059.1, 359 aa)
  2 D-alanine + ATP = D-alanyl-D-alanine + ADP + phosphate + H(+)
- Alr, Alanine racemase (COG0787; EC 5.1.1.1): OLSU_RS00865 (WP_013251050.1, 386 aa)
  L-alanine = D-alanine

Pathway or system: Mureine biosynthesis.
